Organism: Lactobacillus selangorensis. Proteins placed by automatic annotation (unreviewed entries).

Sub-pathway: UDP from UMP (UMPK route)
Step 1 of 1: UMP kinase (EC 2.7.4.22). Genes: pyrH (IV40_GL000168, A0A0R2FZB5)
  UMP + ATP = UDP + ADP [RHEA:24400]

Sub-pathway: CTP from UDP
Step 2 of 2: CTP synthase (glutamine hydrolyzing) (EC 6.3.4.2). Genes: pyrG (IV40_GL001826, A0A0R2FQ06)
  UTP + L-glutamine + ATP + H2O = CTP + L-glutamate + ADP + phosphate + 2 H(+) [RHEA:26426]
  L-glutamine + H2O = L-glutamate + NH4(+) [RHEA:15889]
  UTP + NH4(+) + ATP = CTP + ADP + phosphate + 2 H(+) [RHEA:16597]

Pathway: CTP biosynthesis via de novo pathway (pyrimidine metabolism) in Lactobacillus selangorensis.
